One subsystem of AGORA2 Clostridium perfringens WAL 14572, a genome-scale metabolic model of Clostridium perfringens WAL 14572, version 2.01: 17 reactions and 21 genes.

- D-Arabinonate <-> 2-Dehydro-3-deoxy-D-xylonate + H2O in the cytosol. D-Arabinonate hydro-lyase, encoded by I6G60_RS14550 [WP_003450039.1].
- L-arabinose <-> L-Ribulose in the cytosol. L-arabinose isomerase (EC 5.3.1.4), encoded by HMPREF9476_RS04000.
- beta-D-Glucuronide + H2O <-> D-glucuronate + alcohol in the cytosol. beta-D-Glucuronoside glucuronosohydrolase, encoded by WP_003479431.1.
- Luteolin 7-O-[beta-D-glucuronosyl-(1->2)-beta-D-glucuronide]-4-O-beta-D- glucuronide + H2O <-> D-glucuronate + Luteolin 7-O-beta-D-diglucuronide in the cytosol. beta-D-glucuronoside glucuronosohydrolase, encoded by WP_003479431.1.
- D-glucuronate <-> D-Fructuronate in the cytosol. glucuronate isomerase (D-glucuronate) (EC 5.3.1.12), encoded by WP_003479460.1 or HMPREF9476_RS13735.
- D-Mannonate + NAD+ <-> D-Fructuronate + H+ + NADH in the cytosol. Mannonate oxidoreductase (EC 1.1.1.57), encoded by HMPREF9476_RS13750.
- ATP + D-Galacturonate <-> ADP + D-Galacturonate 1-phosphate in the cytosol. ATP:D-galacturonate 1-phosphotransferase, encoded by HMPREF9476_RS04780 or udk [WP_003459577.1].
- D-Galacturonate <-> D-Tagaturonate in the cytosol. glucuronate isomerase (D-galacturonate) (EC 5.3.1.12), encoded by WP_003479460.1 or HMPREF9476_RS13735.
- H+ + (R)-lactaldehyde + NADH <-> (R)-propane-1,2-diol + NAD+ in the cytosol. lacaldehyde reductase (R-propane-1,2-diol forming) (EC 1.1.1.77), encoded by HMPREF9476_RS02355 or WP_003477482.1.
- H+ + (R)-lactaldehyde + NADPH <-> (R)-propane-1,2-diol + NADP+ in the cytosol. Lacaldehyde reductase (R-propane-1,2-diol forming), NADPH (EC 1.1.1.21), encoded by HMPREF9476_RS01560.
- D-Mannonate -> 2-Dehydro-3-deoxy-D-gluconate + H2O in the cytosol. D-mannonate hydrolyase (EC 4.2.1.8), encoded by WP_003452650.1 or HMPREF9476_RS13740.
- 2-Dehydro-3-deoxy-D-gluconate + ATP -> 2-Dehydro-3-deoxy-D-gluconate 6-phosphate + ADP + H+ in the cytosol. 2-dehydro-3-deoxygluconokinase (EC 2.7.1.178, 2.7.1.45), encoded by HMPREF9476_RS13765.
- L-Ribulose 5-phosphate <-> L-Xylulose 5-phosphate in the cytosol. L-ribulose-5-phosphate 3-epimerase (EC 5.1.3.22, 5.-.-.-), encoded by 742739.3.1402_38.peg.
- L-Ribulose 5-phosphate <-> D-xylulose 5-phosphate(2-) in the cytosol. L-ribulose-phosphate 4-epimerase (EC 5.1.3.4), encoded by araD [WP_003456978.1] or HMPREF9476_RS00405.
- Undecaprenyl phosphate + UDP-D-galactose(2-) <-> alpha-D-Galactosyl-diphosphoundecaprenol + UMP in the cytosol. UDP galactose:undecaprenyl-phosphate galactose phosphotransferase, encoded by HMPREF9476_RS00125 or HMPREF9476_RS09745.
- UDPglucose <-> H2O + UDP-4-dehydro-6-deoxy-D-glucose in the cytosol. UDP-glucose 4,6-hydro-lyase (UDP-4-dehydro-6-deoxy-D-glucose-forming), encoded by WP_003452650.1 or HMPREF9476_RS13740.
- aldehydo-D-xylose <-> D-xylulose in the cytosol. xylose isomerase (EC 5.3.1.5), encoded by WP_003462349.1 or HMPREF9476_RS11315.

Genes: I6G60_RS14550, HMPREF9476_RS04000, WP_003479431.1, HMPREF9476_RS13765, HMPREF9476_RS04780, udk, WP_003479460.1, HMPREF9476_RS13735, HMPREF9476_RS02355, WP_003477482.1, HMPREF9476_RS01560, HMPREF9476_RS13750, WP_003452650.1, HMPREF9476_RS13740, 742739.3.1402_38.peg, araD, HMPREF9476_RS00405, HMPREF9476_RS00125, HMPREF9476_RS09745, WP_003462349.1, HMPREF9476_RS11315

Subsystem: Pentose and glucuronate interconversions